Glycolysis in Auricularia subglabra TFB-10046 SS5

Class: Carbohydrate degradation. Proteins placed by automatic annotation (unreviewed entries).

Sub-pathway: pyruvate from D-glyceraldehyde 3-phosphate
Step 1 of 5: glyceraldehyde-3-phosphate dehydrogenase (phosphorylating) (EC 1.2.1.12); glyceraldehyde-3-phosphate dehydrogenase (NAD(P)(+)) (phosphorylating) (EC 1.2.1.59). Genes: AURDEDRAFT_152103 (J0LKN7)
  D-glyceraldehyde 3-phosphate + phosphate + NAD(+) = (2R)-3-phospho-glyceroyl phosphate + NADH + H(+) [RHEA:10300]

Not placed at a step:
Other members. Genes: AURDEDRAFT_170060 (J0D298)
